Heparan sulfate biosynthesis in Oryctolagus cuniculus

Class: Glycan metabolism. Proteins placed by automatic annotation (unreviewed entries).

Member: [heparan sulfate]-glucosamine N-sulfotransferase (EC 2.8.2.8). Genes: ENSOCUG00000011515.4 (G1T1F7)
  alpha-D-glucosaminyl-[heparan sulfate](n) + 3'-phosphoadenylyl sulfate = N-sulfo-alpha-D-glucosaminyl-[heparan sulfate](n) + adenosine 3',5'-bisphosphate + 2 H(+) [RHEA:21980]
Member: protein xylosyltransferase (EC 2.4.2.26). Genes: XYLT2 (G1SM40), ENSOCUG00000004855.4 (G1SMN5)
  L-seryl-[protein] + UDP-alpha-D-xylose = 3-O-(beta-D-xylosyl)-L-seryl-[protein] + UDP + H(+) [RHEA:50192]
Other members. Genes: ENSOCUG00000007796.4 (G1STT7), ENSOCUG00000009952.4 (G1SY92), NDST2 (G1T3L8)
